A KEGG organism pathway
Organism: Streptomyces tuirus (Prokaryotes > Bacteria > Actinomycetota > Streptomyces)
Derived from the reference map by orthology, which does not show that the pathway is active here.

## Interactions and regulation (reference wiring, genes placed by orthology)
blaA inhibits beta-Lactam antibiotics.
beta-Lactam antibiotics inhibits GCM10017668_45920 [mrcA], GCM10017668_22590 [mrdA] and GCM10017668_17370 [ftsI].
beta-Lactam antibiotics indirectly activates GCM10017668_46430 [oppA] group (GCM10017668_46430 [oppA], GCM10017668_46440 [oppB], GCM10017668_46450 [oppC], GCM10017668_46460 [oppD], GCM10017668_46470 [oppF]).
beta-Lactam antibiotics activates GCM10017668_06750 [blaR1]/GCM10017668_41590 [blaR1].
GCM10017668_46430 [oppA] group indirectly activates GCM10017668_24810 [nagZ]/GCM10017668_47650 [nagZ].

## Genes
GCM10017668_24810: beta-N-acetylhexosaminidase [K01207; EC 3.2.1.52]
GCM10017668_47650: sugar hydrolase [K01207; EC 3.2.1.52]
GCM10017668_46430: peptide ABC transporter substrate-binding protein [K15580]
GCM10017668_46440: ABC transporter permease [K15581]
GCM10017668_46450: peptide ABC transporter permease [K15582]
GCM10017668_46460: ABC transporter ATP-binding protein [K15583]
GCM10017668_46470: ABC transporter ATP-binding protein [K10823]
GCM10017668_06750: membrane protein [K02172]
GCM10017668_41590: membrane protein [K02172]
blaA (GCM10017668_08450): beta-lactamase [K17836; EC 3.5.2.6]
GCM10017668_45920: penicillin-binding protein [K05366; EC 2.4.99.28, 3.4.16.4]
GCM10017668_22590: penicillin-binding protein 2 [K05515; EC 3.4.16.4]
GCM10017668_17370: cell division protein [K03587; EC 3.4.16.4]

This pathway is beta-Lactam resistance - Streptomyces tuirus.
KEGG pathway stui01501
Class: Human Diseases > Drug resistance: antimicrobial

The beta-lactam antibiotics are the most widely used group of antibiotics, which exert their effect by interfering with the structural crosslinking of peptidoglycans in bacterial cell walls. Over the past decades, a rapid increase in the number of beta-lactam-resistant clinical isolates is observed. Bacterial resistance to beta-lactam antibiotics can be achieved by any of the following strategies: producing inactivating enzymes called beta-lactamases, altering the beta-lactam targets of penicillin-binding proteins (PBPs), reducing transport of beta-lactams into the periplasmic space via changes in porins, and using the mechanisms for exclusion of beta-lactams by way of efflux pumps. Resistance may result from intrinsic properties of organisms, through gene mutations, and through plasmid- and transposon-specified genes.
